One subsystem of EMBL GEMs Desulfovibrio alkalitolerans DSM 16529, a genome-scale metabolic model of Desulfovibrio alkalitolerans DSM 16529: 55 reactions and 55 genes.
The model file names no subsystems; reactions are grouped by the subsystem or pathway that their identifiers have in BiGG, VMH, KEGG or MetaCyc, so a group may be only a fragment of its pathway.

- D-Ribulose 5-phosphate ⇌ D-Arabinose 5-phosphate in the cytosol. Arabinose-5-phosphate isomerase (EC 5.3.1.13), encoded by WP_020887720.1.
- N-Acetylneuraminate → N-Acetyl-D-mannosamine + Pyruvate in the cytosol. N-Acetylneuraminate lyase (EC 4.1.3.3), no gene assigned.
- N-Acetyl-D-mannosamine + ATP → N-Acetyl-D-mannosamine 6-phosphate + ADP + H+ in the cytosol. N-acetyl-D-mannosamine kinase (EC 2.7.1.60), no gene assigned.
- N-Acetyl-D-mannosamine 6-phosphate ⇌ N-Acetyl-D-glucosamine 6-phosphate in the cytosol. N-acetylmannosamine 6-phosphate epimerase (EC 5.1.3.9), no gene assigned.
- Methanol + NAD+ ⇌ Formaldehyde + H+ + NADH in the cytosol. Alcohol dehydrogenase (methanol) (EC 1.1.1.244), encoded by WP_020887173.1.
- D-Glyceraldehyde + H+ + NADH ⇌ Glycerol + NAD+ in the cytosol. Alcohol dehydrogenase (glycerol) (EC 1.1.1.72), encoded by WP_020887404.1.
- NAD+ + Butanol ⇌ Butanal + H+ + NADH in the cytosol. Alcohol dehydrogenase (butanol) (EC 1.1.1, 1.1.1.-), encoded by WP_020887173.1 or WP_020887404.1.
- Butanal + H2O + Ferredoxin (oxidized form 4:2) ⇌ Butyrate (n-C4:0) + 3 H+ + Ferredoxin (reduced form 4:2) in the cytosol. Butyraldehyde:ferredoxin oxidoreductase, encoded by WP_020887763.1.
- 2-Oxobutanoate + CoA + Ferredoxin (oxidized form 4:2) ⇌ CO2 + H+ + Propanoyl-CoA + Ferredoxin (reduced form 4:2) in the cytosol. Pyruvate synthase, encoded by WP_020886660.1 and WP_020886661.1 and WP_020886662.1 and WP_020886663.1.
- 4-Methyl-2-oxopentanoate + CoA + Ferredoxin (oxidized form 4:2) ⇌ CO2 + H+ + Isovaleryl-CoA + Ferredoxin (reduced form 4:2) in the cytosol. 4-methyl-2-oxopentaoate dehydrogenase (ferredoxin), encoded by WP_020886660.1 and WP_020886661.1 and WP_020886662.1 and WP_020886663.1.
- 3-Methyl-2-oxobutanoate + CoA + Ferredoxin (oxidized form 4:2) ⇌ CO2 + H+ + Isobutyryl-CoA + Ferredoxin (reduced form 4:2) in the cytosol. 3-methyl-2-oxobutanoate dehydrogenase (ferredoxin), encoded by WP_020886660.1 and WP_020886661.1 and WP_020886662.1 and WP_020886663.1.
- (S)-3-Methyl-2-oxopentanoate + CoA + Ferredoxin (oxidized form 4:2) ⇌ CO2 + H+ + 2-Methylbutanoyl-CoA + Ferredoxin (reduced form 4:2) in the cytosol. 3-methyl-2-oxopentanoate dehydrogenase (ferredoxin), encoded by WP_020886660.1 and WP_020886661.1 and WP_020886662.1 and WP_020886663.1.
- Succinyl-CoA + 3-Methylbutanoic acid ⇌ Succinate + Isovaleryl-CoA in the cytosol. 3-oxoacid CoA-transferase (Succinyl-CoA: 3-methylbutanoate), no gene assigned.
- Phosphate + Propanoyl-CoA → CoA + Propanoyl phosphate in the cytosol. Phosphate acetyltransferase (EC 2.3.1.8), encoded by WP_020885991.1.
- ADP + Propanoyl phosphate ⇌ ATP + Propionate (n-C3:0) in the cytosol. Propionate kinase (EC 2.7.2.15), encoded by WP_020885992.1.
- ATP + CoA + Propionate (n-C3:0) → ADP + Phosphate + Propanoyl-CoA in the cytosol. Acetate-CoA ligase (ADP-forming) (EC 6.2.1.13), encoded by WP_020887053.1.
- D Arabinose ⇌ D-Ribulose in the cytosol. L-fucose isomerase (EC 5.3.1.3), encoded by WP_084712886.1.
- H2O + Cyclic diguanosine monophosphate → H+ + 5-Phosphoguanylyl(3->5)guanosine in the cytosol. 3,5-cyclic-nucleotide phosphodiesterase, encoded by WP_020885743.1 or WP_020885924.1 or WP_020885986.1 or WP_020886028.1 or WP_020886125.1 or WP_020886318.1 or WP_020886780.1 or WP_020886984.1 or WP_020887237.1 or WP_020887425.1 or WP_020887802.1 or WP_084712738.1.
- 2,4-Dihydroxyhept-2-enedioate → Pyruvate + Succinic semialdehyde in the cytosol. 2,4-dihydroxyhept-2-ene-1,7-dioic acid aldolase (EC 4.1.2.52), encoded by WP_020887599.1.
- Glycerol 3-phosphate + NADP+ ⇌ Dihydroxyacetone phosphate + H+ + NADPH in the cytosol. Glycerol-3-phosphate dehydrogenase (NADP) (EC 1.1.1.94), encoded by WP_020887395.1.
- Dihydroxyacetone phosphate + H2O → Dihydroxyacetone + Phosphate in the cytosol. Alkaline phosphatase (EC 3.1.3.2), encoded by WP_020885519.1.
- ATP + D-Galactose ⇌ ADP + Alpha-D-Galactose 1-phosphate + H+ in the cytosol. Galactokinase (EC 2.7.1.6), no gene assigned.
- H+ + Hydroxypyruvate + NADH → (R)-Glycerate + NAD+ in the cytosol. Hydroxypyruvate reductase (NADH) (EC 1.1.1.81), encoded by WP_020885778.1 or WP_020888310.1.
- Myo-Inositol + NADP+ ⇌ H+ + NADPH + 2-Inosose in the cytosol. Ketoinositol reductase, no gene assigned.
- 2-Methylcitrate → Cis-2-Methylaconitate + H2O in the cytosol. 2-methylcitrate dehydratase (EC 4.2.1.79), no gene assigned.
- Cis-2-Methylaconitate + H2O ⇌ Methylisocitrate in the cytosol. 2-methylisocitrate dehydratase (EC 4.2.1.99), encoded by WP_020887849.1.
- ATP + CoA + Phenylacetic acid → AMP + Phenylacetyl-CoA + Diphosphate in the cytosol. Phenylacetate-CoA ligase (EC 6.2.1.30), encoded by WP_020885435.1 or WP_020886063.1 or WP_020887119.1 or WP_020887589.1 or WP_020888027.1.
- 2-Phosphoglycolate + H2O → Glycolate + Phosphate in the cytosol. Phosphoglycolate phosphatase (EC 3.1.3.18), encoded by WP_020887189.1 or WP_020887427.1 or WP_020887626.1.
- Glycolate + Menaquinone 8 → Glyoxylate + Menaquinol 8 in the cytosol. Glycolate oxidase, encoded by WP_020885990.1 and WP_040370638.1.
- L-Glutamate + Glyoxylate → 2-Oxoglutarate + Glycine in the cytosol. Glycine transaminase (EC 2.6.1.44), encoded by WP_020885718.1.
- D-Glucose 1-phosphate ⇌ D-Glucose 6-phosphate in the cytosol. Phosphoglucomutase (EC 5.4.2.5), encoded by WP_020886394.1.
- D-Glucose 6-phosphate + UDPglucose → H+ + Alpha,alpha'-Trehalose 6-phosphate + UDP in the cytosol. Alpha,alpha-trehalose-phosphate synthase (UDP-forming) (EC 2.4.1.15), encoded by WP_040371290.1.
- H2O + Alpha,alpha'-Trehalose 6-phosphate → Phosphate + Trehalose in the cytosol. Trehalose-phosphatase (EC 3.1.3.12), no gene assigned.
- Trehalose ⇌ Maltose in the cytosol. Maltose trehalose isomerase (EC 5.4.99.16), encoded by WP_020885417.1.
- Maltose + Maltotriose → D-Glucose + Maltotetraose in the cytosol. Amylomaltase (maltotriose) (EC 2.4.1.25), encoded by WP_020885416.1.
- Maltose + Maltotetraose → D-Glucose + Maltopentaose in the cytosol. Amylomaltase (maltotetraose) (EC 2.4.1.25), encoded by WP_020885416.1.
- Maltose + Maltopentaose → D-Glucose + Maltohexaose in the cytosol. Amylomaltase (maltopentaose) (EC 2.4.1.25), encoded by WP_020885416.1.
- Maltose + Maltohexaose → D-Glucose + Maltoheptaose in the cytosol. Amylomaltase (maltohexaose) (EC 2.4.1.25), encoded by WP_020885416.1.
- Maltoheptaose → Maltopentaosyltrehalose in the cytosol. Maltooligosyltrehalose synthase (maltoheptaose), encoded by WP_020887362.1.
- H2O + Maltopentaosyltrehalose → Maltopentaose + Trehalose in the cytosol. Maltooligosyltrehalose trehalohydrolase (maltopentaosyltrehalose), encoded by WP_020887364.1.
- Maltopentaose → Maltotriosyltrehalose in the cytosol. Maltooligosyltrehalose synthase (maltopentaose), encoded by WP_020887362.1.
- H2O + Maltotriosyltrehalose → Maltotriose + Trehalose in the cytosol. Maltooligosyltrehalose trehalohydrolase (maltotriosyltrehalose), encoded by WP_020887364.1.
- Maltohexaose → Maltotetraosyltrehalose in the cytosol. Maltooligosyltrehalose synthase (maltohexaose), encoded by WP_020887362.1.
- H2O + Maltotetraosyltrehalose → Maltotetraose + Trehalose in the cytosol. Maltooligosyltrehalose trehalohydrolase (maltotetraosyltrehalose), encoded by WP_020887364.1.
- Maltotetraose → Maltosyltrehalose in the cytosol. Maltooligosyltrehalose synthase (maltotetraose), encoded by WP_020887362.1.
- H2O + Maltosyltrehalose → Maltose + Trehalose in the cytosol. Maltooligosyltrehalose trehalohydrolase (maltosyltrehalose), encoded by WP_020887364.1.
- D-Mannose 1-phosphate ⇌ D-Mannose 6-phosphate in the cytosol. Phosphomannomutase (EC 5.4.2.8), encoded by WP_020886395.1.
- H2O + Propanal + Ferredoxin (oxidized form 4:2) → 3 H+ + Propionate (n-C3:0) + Ferredoxin (reduced form 4:2) in the cytosol. Propanal:ferredoxin oxidoreductase, encoded by WP_020887763.1.
- 2-Deoxy-D-ribose 1-phosphate ⇌ 2-Deoxy-D-ribose 5-phosphate in the cytosol. Phosphopentomutase 2 (deoxyribose) (EC 5.4.2.7), no gene assigned.
- 2-Deoxy-D-ribose 5-phosphate → Acetaldehyde + Glyceraldehyde 3-phosphate in the cytosol. Deoxyribose-phosphate aldolase (EC 4.1.2.4), encoded by WP_020886136.1.
- Acetaldehyde + H2O + Ferredoxin (oxidized form 4:2) → Acetate + 3 H+ + Ferredoxin (reduced form 4:2) in the cytosol. Acetaldehyde:ferredoxin oxidoreductase, encoded by WP_020887763.1.
- Acetaldehyde + H2O + NAD+ → Acetate + 2 H+ + NADH in the cytosol. Aldehyde dehydrogenase (acetaldehyde, NAD) (EC 1.2.1.5), encoded by WP_020885783.1.
- ATP + D-Ribose → ADP + H+ + Alpha-D-Ribose 5-phosphate in the cytosol. Ribokinase (EC 2.7.1.15), no gene assigned.
- H2O + Trehalose → 2 D-Glucose in the periplasm. Alpha,alpha-trehalase (periplasm) (EC 3.2.1.28), no gene assigned.
- UDPglucose ⇌ UDPgalactose in the cytosol. UDPglucose 4-epimerase (EC 5.1.3.2), encoded by WP_020885620.1 or WP_020885772.1 or WP_020885852.1 or WP_020886687.1 or WP_020887458.1.

Genes: WP_020887720.1, WP_020887763.1, WP_020887053.1, WP_020887173.1, WP_020887404.1, WP_020885783.1, WP_020885519.1, WP_020885416.1, WP_084712886.1, WP_020885743.1, WP_020885924.1, WP_020885986.1, WP_020886028.1, WP_020886125.1, WP_020886318.1, WP_020886780.1, WP_020886984.1, WP_020887237.1, WP_020887425.1, WP_020887802.1, WP_084712738.1, WP_020887599.1, WP_020886136.1, WP_020887395.1, WP_020885990.1, WP_040370638.1, WP_020885718.1, WP_020885778.1, WP_020888310.1, WP_020887849.1, WP_020887364.1, WP_020887362.1, WP_020885417.1, WP_020885435.1, WP_020886063.1, WP_020887119.1, WP_020887589.1, WP_020888027.1, WP_020887189.1, WP_020887427.1, WP_020887626.1, WP_020886394.1, WP_020886395.1, WP_020886660.1, WP_020886661.1, WP_020886662.1, WP_020886663.1, WP_020885992.1, WP_020885991.1, WP_040371290.1, WP_020885620.1, WP_020885772.1, WP_020885852.1, WP_020886687.1, WP_020887458.1

Subsystem: Alternate Carbon Metabolism